One subsystem of Photobacterium_phosphoreum_S49_bc44__testmultiplegenomes.RAST.fbamodel (TheMEMOLab/SalmonMicrobialGenomeAtlas_SMGA), a genome-scale metabolic model of Photobacterium phosphoreum: 14 reactions and 15 genes.
The model file names no subsystems; reactions are grouped by the subsystem or pathway that their identifiers have in BiGG, VMH, KEGG or MetaCyc, so a group may be only a fragment of its pathway.

- ATP + 2-keto-3-deoxygluconate -> ADP + H+ + 2-Keto-3-deoxy-6-phosphogluconate in the cytosol_0. ATP:2-dehydro-3-deoxy-D-gluconate 6-phosphotransferase (EC 2.7.1.178, 2.7.1.45), encoded by Photobacterium_phosphoreum_S49_bc44__testmultiplegenomes.RAST.CDS.3986 or Photobacterium_phosphoreum_S49_bc44__testmultiplegenomes.RAST.CDS.3128.
- 2-Keto-3-deoxy-6-phosphogluconate -> Pyruvate + Glyceraldehyde3-phosphate in the cytosol_0. 2 dehydro 3 deoxy D gluconate 6 phosphate D glyceraldehyde 3 phosphate lyase (EC 4.1.2.-, 4.1.2.14), encoded by Photobacterium_phosphoreum_S49_bc44__testmultiplegenomes.RAST.CDS.3984.
- Glyceraldehyde3-phosphate + Sedoheptulose7-phosphate <-> D-fructose-6-phosphate + D-Erythrose4-phosphate in the cytosol_0. sedoheptulose 7 phosphate D glyceraldehyde 3 phosphate glyceronetransferase (EC 2.2.1.2), encoded by Photobacterium_phosphoreum_S49_bc44__testmultiplegenomes.RAST.CDS.4250.
- Glyceraldehyde3-phosphate + Sedoheptulose7-phosphate <-> ribose-5-phosphate + D-Xylulose5-phosphate in the cytosol_0. Sedoheptulose 7 phosphate D glyceraldehyde 3 phosphate glycolaldehyde transferase (EC 2.2.1.1), encoded by Photobacterium_phosphoreum_S49_bc44__testmultiplegenomes.RAST.CDS.4249 or Photobacterium_phosphoreum_S49_bc44__testmultiplegenomes.RAST.CDS.2415.
- ribose-5-phosphate <-> D-Ribulose5-phosphate in the cytosol_0. D ribose 5 phosphate aldose ketose isomerase (EC 5.3.1.6), encoded by Photobacterium_phosphoreum_S49_bc44__testmultiplegenomes.RAST.CDS.2434.
- D-Ribulose5-phosphate <-> D-Xylulose5-phosphate in the cytosol_0. D-Ribulose-5-phosphate 3-epimerase (EC 5.1.3.1), encoded by Photobacterium_phosphoreum_S49_bc44__testmultiplegenomes.RAST.CDS.2168.
- ATP + ribose-5-phosphate <-> AMP + H+ + PRPP in the cytosol_0. ATP D ribose 5 phosphate diphosphotransferase (EC 2.7.6.1), encoded by Photobacterium_phosphoreum_S49_bc44__testmultiplegenomes.RAST.CDS.2679.
- Ribose 1-phosphate <-> ribose-5-phosphate in the cytosol_0. D-Ribose 1,5-phosphomutase (EC 5.4.2.2, 5.4.2.7), encoded by Photobacterium_phosphoreum_S49_bc44__testmultiplegenomes.RAST.CDS.1337.
- deoxyribose-5-phosphate <-> Acetaldehyde + Glyceraldehyde3-phosphate in the cytosol_0. 2 deoxy D ribose 5 phosphate acetaldehyde lyase D glyceraldehyde 3 phosphate forming (EC 4.1.2.4), encoded by Photobacterium_phosphoreum_S49_bc44__testmultiplegenomes.RAST.CDS.1340.
- H2O + 6-phospho-D-glucono-1-5-lactone -> H+ + 6-Phospho-D-gluconate in the cytosol_0. 6-Phospho-D-glucono-1,5-lactone lactonohydrolase (EC 3.1.1.31), encoded by Photobacterium_phosphoreum_S49_bc44__testmultiplegenomes.RAST.CDS.3209.
- NADP + 6-Phospho-D-gluconate -> NADPH + CO2 + D-Ribulose5-phosphate in the cytosol_0. 6-Phospho-D-gluconate:NADP+ 2-oxidoreductase (decarboxylating) (EC 1.1.1.351, 1.1.1.44), encoded by Photobacterium_phosphoreum_S49_bc44__testmultiplegenomes.RAST.CDS.3210 or Photobacterium_phosphoreum_S49_bc44__testmultiplegenomes.RAST.CDS.3210.
- ATP + D-Ribose -> ADP + H+ + ribose-5-phosphate in the cytosol_0. ATP:D-ribose 5-phosphotransferase (EC 2.7.1.15), encoded by Photobacterium_phosphoreum_S49_bc44__testmultiplegenomes.RAST.CDS.3999 or Photobacterium_phosphoreum_S49_bc44__testmultiplegenomes.RAST.CDS.4000.
- deoxyribose-1-phosphate <-> deoxyribose-5-phosphate in the cytosol_0. 2-Deoxy-D-ribose 1-phosphate 1,5-phosphomutase (EC 5.4.2.7), encoded by Photobacterium_phosphoreum_S49_bc44__testmultiplegenomes.RAST.CDS.1337.
- ADP + H+ + deoxyribose-5-phosphate <-> ATP + Thyminose in the cytosol_0. Deoxyribokinase (EC 2.7.1.15), encoded by Photobacterium_phosphoreum_S49_bc44__testmultiplegenomes.RAST.CDS.4000 or Photobacterium_phosphoreum_S49_bc44__testmultiplegenomes.RAST.CDS.3999.

Genes: Photobacterium_phosphoreum_S49_bc44__testmultiplegenomes.RAST.CDS.3984, Photobacterium_phosphoreum_S49_bc44__testmultiplegenomes.RAST.CDS.2434, Photobacterium_phosphoreum_S49_bc44__testmultiplegenomes.RAST.CDS.3986, Photobacterium_phosphoreum_S49_bc44__testmultiplegenomes.RAST.CDS.3128, Photobacterium_phosphoreum_S49_bc44__testmultiplegenomes.RAST.CDS.2168, Photobacterium_phosphoreum_S49_bc44__testmultiplegenomes.RAST.CDS.3209, Photobacterium_phosphoreum_S49_bc44__testmultiplegenomes.RAST.CDS.4250, Photobacterium_phosphoreum_S49_bc44__testmultiplegenomes.RAST.CDS.2679, Photobacterium_phosphoreum_S49_bc44__testmultiplegenomes.RAST.CDS.3210, Photobacterium_phosphoreum_S49_bc44__testmultiplegenomes.RAST.CDS.4249, Photobacterium_phosphoreum_S49_bc44__testmultiplegenomes.RAST.CDS.2415, Photobacterium_phosphoreum_S49_bc44__testmultiplegenomes.RAST.CDS.3999, Photobacterium_phosphoreum_S49_bc44__testmultiplegenomes.RAST.CDS.4000, Photobacterium_phosphoreum_S49_bc44__testmultiplegenomes.RAST.CDS.1337, Photobacterium_phosphoreum_S49_bc44__testmultiplegenomes.RAST.CDS.1340

Subsystem: Pentose phosphate pathway